A KEGG organism pathway
Organism: Mannheimia glucosida (Prokaryotes > Bacteria > other Gammaproteobacteria > Mannheimia)
Derived from the reference map by orthology, which does not show that the pathway is active here.
Only part of this genome's gene assignments is listed here.

[Interactions and regulation (reference wiring, genes placed by orthology)]
  Spermidine/Putrescine is linked to the complex of potA + potB + potC (relation type not given).
  Lipoprotein is linked to lolE (relation type not given).
  Lipopolysaccharide is linked to lptB (relation type not given).
  Heme is linked to ccmB (relation type not given).
  D-Methionine is linked to the complex of metN + ACJ7Z2_05740 [metI] (relation type not given).
  Phospholipid is linked to the complex of mlaF + mlaC + mlaD (relation type not given).
  Zinc cation is linked to znuB (relation type not given).
  Methyl beta-D-galactoside is linked to mglC (relation type not given).
  D-Xylose is linked to xylF (relation type not given).
  AI-2/D-Ribose/D-Xylose is linked to rbsC (relation type not given).

[Genes]
  mlaF (ACJ7Z2_05140): phospholipid/cholesterol/gamma-HCH transport system ATP-binding protein [K02065]
  mlaD (ACJ7Z2_05150): phospholipid/cholesterol/gamma-HCH transport system substrate-binding protein [K02067]
  metN (ACJ7Z2_05735): D-methionine transport system ATP-binding protein [K02071]
  ACJ7Z2_05740: methionine ABC transporter permease [K02072]
  ccmB (ACJ7Z2_04730): heme exporter protein B [K02194]
  lptB (ACJ7Z2_10965): lipopolysaccharide export system ATP-binding protein [K06861; EC 7.5.2.5]
  mlaC (ACJ7Z2_05155): phospholipid transport system substrate-binding protein [K07323]
  lolE (ACJ7Z2_11190): lipoprotein-releasing system permease protein [K09808]
  ftsX (ACJ7Z2_10995): cell division transport system permease protein [K09811]
  ftsE (ACJ7Z2_11000): cell division transport system ATP-binding protein [K09812]
  znuB (ACJ7Z2_07025): zinc transport system permease protein [K09816]
  rbsC (ACJ7Z2_04535): ribose transport system permease protein [K10440]
  mglC (ACJ7Z2_03665): methyl-galactoside transport system permease protein [K10541]
  xylF (ACJ7Z2_02970): D-xylose transport system substrate-binding protein [K10543]
  potC (ACJ7Z2_11060): spermidine/putrescine transport system permease protein [K11070]
  potB (ACJ7Z2_11055): spermidine/putrescine transport system permease protein [K11071]
  potA (ACJ7Z2_11050): spermidine/putrescine transport system ATP-binding protein [K11072; EC 7.6.2.11]
  cydC (ACJ7Z2_09025): ATP-binding cassette, subfamily C, bacterial CydC [K16012]

Name of this pathway: ABC transporters - Mannheimia glucosida
KEGG pathway mglu02010
Class: Environmental Information Processing > Membrane transport
